# Pentose phosphate pathway - Methanoculleus chikugoensis
KEGG pathway mchk00030
Organism: Methanoculleus chikugoensis (Prokaryotes > Archaea > Methanobacteriota > Methanoculleus)
Genes are placed on KEGG's reference pathway by orthology. The organism may not use every step.
Only part of this genome's gene assignments is listed here.
Class: Metabolism > Carbohydrate metabolism

The pentose phosphate pathway is a process of glucose turnover that produces NADPH as reducing equivalents and pentoses as essential parts of nucleotides. There are two different phases in the pathway. One is irreversible oxidative phase in which glucose-6P is converted to ribulose-5P by oxidative decarboxylation, and NADPH is generated. The other is reversible non-oxidative phase in which phosphorylated sugars are interconverted to generate xylulose-5P, ribulose-5P, and ribose-5P. Phosphoribosyl pyrophosphate (PRPP) formed from ribose-5P is an activated compound used in the biosynthesis of histidine and purine/pyrimidine nucleotides. This pathway map also shows the Entner-Doudoroff pathway where 6-P-gluconate is dehydrated and then cleaved into pyruvate and glyceraldehyde-3P.

## Pentose phosphate pathway, archaea, fructose-6P => ribose-5P (module M00580, complete in this genome)
1) D-Fructose 6-phosphate <=> D-arabino-Hex-3-ulose 6-phosphate. D-arabino-Hex-3-ulose 6-phosphate <=> D-Fructose 6-phosphate (R05339, EC 5.3.1.27). Catalysed by 6-phospho-3-hexuloisomerase: MchiMG62_08290, hxlB (MchiMG62_16740); 3-hexulose-6-phosphate synthase / 6-phospho-3-hexuloisomerase: MchiMG62_08670.
2) D-arabino-Hex-3-ulose 6-phosphate <=> D-Ribulose 5-phosphate. D-Ribulose 5-phosphate + Formaldehyde <=> D-arabino-Hex-3-ulose 6-phosphate (R05338, EC 4.1.2.43). Catalysed by bifunctional enzyme Fae/Hps: fae (MchiMG62_12270); 3-hexulose-6-phosphate synthase / 6-phospho-3-hexuloisomerase: MchiMG62_08670.
3) D-Ribulose 5-phosphate <=> D-Ribose 5-phosphate. D-Ribose 5-phosphate <=> D-Ribulose 5-phosphate (R01056, EC 5.3.1.6). Catalysed by ribose 5-phosphate isomerase A: rpiA (MchiMG62_15830).

## Formaldehyde assimilation, ribulose monophosphate pathway (module M00345, partly present)
1) D-Ribulose 5-phosphate + Formaldehyde <=> D-arabino-Hex-3-ulose 6-phosphate. Reaction R05338 (fae, MchiMG62_08670), as in step 2 of module M00580.
2) D-arabino-Hex-3-ulose 6-phosphate <=> D-Fructose 6-phosphate. Reaction R05339 (MchiMG62_08290, hxlB, MchiMG62_08670), as in step 1 of module M00580.
3) D-Fructose 6-phosphate => D-Fructose 1,6-bisphosphate. ATP + D-Fructose 6-phosphate <=> ADP + D-Fructose 1,6-bisphosphate (R00756, EC 2.7.1.11). Catalysed by 6-phosphofructokinase 1: pfkA (MchiMG62_10560); ATP-dependent phosphofructokinase / diphosphate-dependent phosphofructokinase: pfkA1 (MchiMG62_15640).
4) D-Fructose 1,6-bisphosphate <=> D-Glyceraldehyde 3-phosphate. D-Fructose 1,6-bisphosphate <=> Glycerone phosphate + D-Glyceraldehyde 3-phosphate (R01068, EC 4.1.2.13). Catalysed by fructose 1,6-bisphosphate aldolase/phosphatase: fbp (MchiMG62_17310); fructose-bisphosphate aldolase / 6-deoxy-5-ketofructose 1-phosphate synthase: MchiMG62_15630; fructose-bisphosphate aldolase / 2-amino-3,7-dideoxy-D-threo-hept-6-ulosonate synthase: MchiMG62_14880, MchiMG62_14890.

## Further reactions
- D-Glucono-1,5-lactone 6-phosphate => 6-Phospho-D-gluconate. D-Glucono-1,5-lactone 6-phosphate + H2O <=> 6-Phospho-D-gluconate (R02035, EC 3.1.1.31). Catalysed by 6-phosphogluconolactonase: MchiMG62_12760.
- D-Fructose 6-phosphate <=> alpha-D-Glucose 6-phosphate. alpha-D-Glucose 6-phosphate <=> D-Fructose 6-phosphate (R13199, EC 5.3.1.9). Catalysed by glucose-6-phosphate isomerase, archaeal: MchiMG62_06090.
- alpha-D-Glucose 6-phosphate <=> beta-D-Glucose 6-phosphate (R02739, EC 5.3.1.9). Catalysed by glucose-6-phosphate isomerase, archaeal: MchiMG62_06090.
- D-Ribose 5-phosphate <=> 5-Phospho-alpha-D-ribose 1-diphosphate. ATP + D-Ribose 5-phosphate <=> AMP + 5-Phospho-alpha-D-ribose 1-diphosphate (R01049, EC 2.7.6.1). Catalysed by ribose-phosphate pyrophosphokinase: MchiMG62_03960.
- D-Glyceraldehyde => D-Glycerate. D-Glyceraldehyde + H2O + Oxidized ferredoxin <=> D-Glycerate + H+ + Reduced ferredoxin (R08571, EC 1.2.7.5). Catalysed by aldehyde:ferredoxin oxidoreductase: aorA (MchiMG62_04560).
- D-Fructose 6-phosphate <=> D-Fructose 1,6-bisphosphate. Diphosphate + D-Fructose 6-phosphate <=> Orthophosphate + D-Fructose 1,6-bisphosphate (R00764, EC 2.7.1.90). Catalysed by ATP-dependent phosphofructokinase / diphosphate-dependent phosphofructokinase: pfkA1.
- D-Fructose 1,6-bisphosphate => D-Fructose 6-phosphate. D-Fructose 1,6-bisphosphate + H2O <=> D-Fructose 6-phosphate + Orthophosphate (R00762, EC 3.1.3.11). Catalysed by fructose 1,6-bisphosphate aldolase/phosphatase: fbp.
- alpha-D-Glucose 6-phosphate <=> beta-D-Fructose 6-phosphate (R02740, EC 5.3.1.9). Catalysed by glucose-6-phosphate isomerase, archaeal: MchiMG62_06090.
- alpha-D-Ribose 1-phosphate <=> D-Ribose 5-phosphate (R01057, EC 5.4.2.2). Catalysed by phosphomannomutase / phosphoglucomutase: MchiMG62_08770.
- beta-D-Glucose <=> D-Glucono-1,5-lactone. beta-D-Glucose + NAD+ <=> D-Glucono-1,5-lactone + NADH + H+ (R01520, EC 1.1.1.47). Catalysed by glucose 1-dehydrogenase: gdh (MchiMG62_23500).
- beta-D-Glucose <=> D-Glucono-1,5-lactone. beta-D-Glucose + NADP+ <=> D-Glucono-1,5-lactone + NADPH + H+ (R01521, EC 1.1.1.47). Catalysed by glucose 1-dehydrogenase: gdh.
- D-Ribose 1,5-bisphosphate <=> D-Ribulose 1,5-bisphosphate (R10555, EC 5.3.1.29). Catalysed by ribose 1,5-bisphosphate isomerase: MchiMG62_23860.

## Modules complete in this genome
- PRPP biosynthesis, ribose-5P => PRPP (M00005)
- Pentose phosphate pathway, archaea, fructose-6P => ribose-5P (M00580)
- Pentose bisphosphate pathway (nucleoside degradation), archaea, nucleoside/NMP => 3-PGA/glycerone phosphate (M00968)
